Organism: Candidatus Entotheonella factor. Proteins placed by automatic annotation (unreviewed entries).

Sub-pathway: 2-hydroxy-3-oxobutyl phosphate from D-ribulose 5-phosphate
Step 1 of 1: 3,4-dihydroxy-2-butanone-4-phosphate synthase (EC 4.1.99.12); GTP cyclohydrolase II (EC 3.5.4.25). Genes: ribBA (ETSY1_13540, W4LPS7)
  D-ribulose 5-phosphate = (2S)-2-hydroxy-3-oxobutyl phosphate + formate + H(+) [RHEA:18457]
  GTP + 4 H2O = 2,5-diamino-6-hydroxy-4-(5-phosphoribosylamino)-pyrimidine + formate + 2 phosphate + 3 H(+) [RHEA:23704]

Sub-pathway: 5-amino-6-(D-ribitylamino)uracil from GTP
Step 1 of 4: GTP cyclohydrolase II (EC 3.5.4.25). Genes: ribA (ETSY1_30705, W4LDN3)
  GTP + 4 H2O = 2,5-diamino-6-hydroxy-4-(5-phosphoribosylamino)-pyrimidine + formate + 2 phosphate + 3 H(+) [RHEA:23704]

Sub-pathway: riboflavin from 2-hydroxy-3-oxobutyl phosphate and 5-amino-6-(D-ribitylamino)uracil
Step 1 of 2: 6,7-dimethyl-8-ribityllumazine synthase (EC 2.5.1.78). Genes: ribH (ETSY1_13535, W4LP62)
  (2S)-2-hydroxy-3-oxobutyl phosphate + 5-amino-6-(D-ribitylamino)uracil = 6,7-dimethyl-8-(1-D-ribityl)lumazine + phosphate + 2 H2O + H(+) [RHEA:26152]

Not placed at a step:
Other members. Genes: ETSY1_13545 (W4LQ54), ETSY1_12555 (W4LQR6)

Pathway: riboflavin biosynthesis (cofactor biosynthesis) in Candidatus Entotheonella factor.
